Organism: Spirodela polyrhiza
Source: MapMan bin assignment (MapMan store resource 545)

Genes assigned to this bin (4):
spipo0g0043600, spipo32g0003900, spipo21g0022600, spipo1g0005300

MapMan bin: Multi-process regulation > RAM (Regulation of Ace2 and Morphogenesis) signalling > protein kinase component (NDR)
Identifier: 27.12.1
Parent bin: Multi-process regulation > RAM (Regulation of Ace2 and Morphogenesis) signalling
